Hopanoid biosynthesis in Actinomadura spongiicola

Class: Secondary metabolite biosynthesis. Proteins placed by automatic annotation (unreviewed entries).

Other members. Genes: shc (D0T12_25715, A0A372GBQ3), D0T12_20195 (A0A372GF94), shc (D0T12_08375, A0A372GMG5)
